MapMan bin: Chromatin organisation > DNA methylation > RNA-directed DNA methylation (RdDM) pathway > DNA methylation accessory complex (DDR) > component RDM1
Species: Lotus japonicus
Database: MapMan bin assignment (PLAZA 5.0)
Identifier: 12.5.1.14.3
Parent bin: Chromatin organisation > DNA methylation > RNA-directed DNA methylation (RdDM) pathway > DNA methylation accessory complex (DDR)

Genes assigned to this bin (4):
Lj1g0019332, LjContig00408g0013113, Lj1g0011366, Lj1g0009372
